Methylglyoxal Metabolism in Thiomicrorhabdus chilensis DSM 12352
Subsystem of EMBL GEMs Thiomicrorhabdus chilensis DSM 12352, a genome-scale metabolic model of Thiomicrorhabdus chilensis DSM 12352. It holds 5 reactions and 6 genes.
The model file names no subsystems; reactions are grouped by the subsystem or pathway that their identifiers have in BiGG, VMH, KEGG or MetaCyc, so a group may be only a fragment of its pathway.

- H+ + D-Lactaldehyde + NADH <-> (R)-Propane-1,2-diol + NAD+ in the cytosol. Lacaldehyde reductase (R-propane-1,2-diol forming) (EC 1.1.1.77), encoded by WP_028487345.1.
- Dihydroxyacetone phosphate -> Methylglyoxal + Phosphate in the cytosol. Methylglyoxal synthase (EC 4.2.3.3), spontaneous (no gene).
- H+ + Methylglyoxal + NADPH -> Acetol + NADP+ in the cytosol. Aldose reductase (methylglyoxal) (EC 1.1.1.-), encoded by WP_028486725.1.
- Reduced glutathione + Methylglyoxal -> (R)-S-Lactoylglutathione in the cytosol. Lactoylglutathione lyase (EC 4.4.1.5), encoded by WP_028486936.1 or WP_038150452.1.
- H2O + (R)-S-Lactoylglutathione -> Reduced glutathione + H+ + D-Lactate in the cytosol. Hydroxyacylglutathione hydrolase (EC 3.1.2.6), encoded by WP_028486724.1 or WP_038150479.1.

Genes: WP_028486725.1, WP_028486724.1, WP_038150479.1, WP_028487345.1, WP_028486936.1, WP_038150452.1